Organism: Halopiger xanaduensis SH-6, genome GCF_000217715.1 (Euryarchaeota); 9 of 11 orthologous groups of one pathway present.

- ThiC, 4-amino-2-methyl-5-hydroxymethylpyrimidine (HMP) synthase ThiC (COG0422; EC 4.1.99.17): HALXA_RS15760 (WP_013881387.1, 480 aa)
- ThiD, Hydroxymethylpyrimidine/phosphomethylpyrimidine kinase (COG0351; EC 2.7.1.49;EC 2.7.4.7): HALXA_RS07025 (WP_013879624.1, 463 aa)
- ThiS, Sulfur carrier protein ThiS (COG2104): HALXA_RS03470 (WP_013878922.1, 77 aa)
- ThiE, Thiamine monophosphate synthase (COG0352; EC 2.5.1.3): HALXA_RS03280 (WP_013878884.1, 222 aa)
- ThiI, Adenylyl- and sulfurtransferase ThiI (COG0301; EC 2.8.1.4): HALXA_RS12255 (WP_013880690.1, 392 aa)
- ThiH, 2-iminoacetate synthase ThiH (COG1060; EC 4.1.99.19): HALXA_RS04970 (WP_013879219.1, 456 aa), HALXA_RS05995 (WP_013879416.1, 391 aa)
- ThiL, Thiamine monophosphate kinase (COG0611; EC 2.7.4.16): HALXA_RS13670 (WP_013880966.1, 300 aa)
- ThiM, Hydroxyethylthiazole kinase (COG2145; EC 2.7.1.50): HALXA_RS03275 (WP_013878883.1, 277 aa)
- ThiR, Thiamin biosynthesis enzyme, contains thiamin monophosphate synthase domain (COG1992): HALXA_RS00240 (WP_013878273.1, 307 aa), HALXA_RS07025 (WP_013879624.1, 463 aa), HALXA_RS10670 (WP_013880362.1, 299 aa)
Not found in this genome: ThiG (COG2022), ThiN (COG1564)

Pathway or system: Thiamine biosynthesis.
